N(7)-methylguanine-tRNA biosynthesis in Streptomyces spongiae

Class: tRNA modification. Proteins placed by automatic annotation (unreviewed entries).

Member: tRNA (guanine(46)-N(7))-methyltransferase (EC 2.1.1.33). Genes: trmB (FNH08_42045, A0A5N8XWQ7)
  guanosine(46) in tRNA + S-adenosyl-L-methionine = N(7)-methylguanosine(46) in tRNA + S-adenosyl-L-homocysteine [RHEA:42708]
